16bestgem Saccharina japonica: heme b biosynthesis I (aerobic)
Organism: Saccharina japonica
4 reactions and 15 genes.

1. Protoporphyrin ferro-lyase (PROTOHEMEFERROCHELAT-RXN)
   protoheme + 2 H+ <-> protoporphyrin IX + Fe2+  (cytosol)
   Genes: (SJ19170) or (SJ19310) or (SJ07444) or (SJ00762)

2. Uroporphyrinogen-III carboxy-lyase (UROGENDECARBOX-RXN)
   uroporphyrinogen-III + 4 H+ -> coproporphyrinogen III + 4 CO2  (cytosol)
   Genes: (SJ03594) or (SJ09370) or (SJ09367) or (SJ02237)

3. coproporphyrinogen oxidase (RXN0-1461)
   coproporphyrinogen III + dioxygen + 2 H+ -> protoporphyrinogen IX + 2 CO2 + 2 H2O  (cytosol)
   Genes: (SJ11059) or (SJ15840) or (SJ11059 and SJ15840) or (SJ05457)

4. Protoporphyrinogen-IX:oxygen oxidoreductase (PROTOPORGENOXI-RXN)
   protoporphyrinogen IX + 3 dioxygen -> protoporphyrin IX + 3 hydrogen peroxide  (cytosol)
   Genes: (SJ21798) or (SJ13707 and SJ13705) or (SJ13705) or (SJ10484)